NAD(+) biosynthesis in Cognatishimia activa

Class: Cofactor biosynthesis. Proteins placed by automatic annotation (unreviewed entries).

Sub-pathway: iminoaspartate from L-aspartate (oxidase route)
Step 1 of 1: L-aspartate oxidase (EC 1.4.3.16). Genes: nadB (TA5114_00812, A0A0P1IMX3)
  L-aspartate + O2 = iminosuccinate + H2O2 [RHEA:25876]

Sub-pathway: nicotinate D-ribonucleotide from nicotinate
Step 1 of 1: nicotinate phosphoribosyltransferase (EC 6.3.4.21). Genes: pncB (TA5114_00460, A0A0P1IM15)
  5-phospho-alpha-D-ribose 1-diphosphate + nicotinate + ATP + H2O = nicotinate beta-D-ribonucleotide + ADP + phosphate + diphosphate [RHEA:36163]

Sub-pathway: quinolinate from iminoaspartate
Step 1 of 1: quinolinate synthase (EC 2.5.1.72). Genes: nadA (TA5114_00813, A0A0P1IND5)
  iminosuccinate + dihydroxyacetone phosphate = quinolinate + phosphate + 2 H2O + H(+) [RHEA:25888]

Sub-pathway: nicotinate D-ribonucleotide from quinolinate
Step 1 of 1: nicotinate-nucleotide diphosphorylase (carboxylating) (EC 2.4.2.19). Genes: nadC (TA5114_00811, A0A0P1IUR1)
  nicotinate beta-D-ribonucleotide + CO2 + diphosphate = quinolinate + 5-phospho-alpha-D-ribose 1-diphosphate + 2 H(+) [RHEA:12733]

Sub-pathway: deamido-NAD(+) from nicotinate D-ribonucleotide
Step 1 of 1: nicotinate-nucleotide adenylyltransferase (EC 2.7.7.18). Genes: nadD (TA5114_02106, A0A0P1IRU6)
  nicotinate beta-D-ribonucleotide + ATP + H(+) = deamido-NAD(+) + diphosphate [RHEA:22860]

Sub-pathway: NAD(+) from deamido-NAD(+) (L-Gln route)
Step 1 of 1: NAD(+) synthase (glutamine-hydrolyzing) (EC 6.3.5.1). Genes: nadE (TA5114_01999, A0A0N7MBS1)
  deamido-NAD(+) + L-glutamine + ATP + H2O = L-glutamate + AMP + diphosphate + NAD(+) + H(+) [RHEA:24384]
